EMBL GEMs Marinobacterium profundum PAMC 27536: Phosphate and sulfur
Organism: Marinobacterium profundum PAMC 27536
3 reactions and 1 gene.
The model file names no subsystems; reactions are grouped by the subsystem or pathway that their identifiers have in BiGG, VMH, KEGG or MetaCyc, so a group may be only a fragment of its pathway.

1. FMN dependent monooxygenase  hexanesulfonate (FDMO3_1)
   O2 + Flavin mononucleotide reduced + Hexanesulfonate => FMN + H+ + H2O + Sulfite + Hexanal  (cytosol)

2. Sulfite reductase  NADPH2 (SULR_1), EC 1.8.1.2
   4 H+ + 3 NADPH + Sulfite => 3 H2O + Hydrogen sulfide + 3 NADP+  (cytosol)
   Genes: WP_067298617.1

3. FMN dependent monooxygenase  taurine (FDMO4_1)
   O2 + Taurine + Flavin mononucleotide reduced => FMN + H+ + H2O + Sulfite + Aminoacetaldehyde  (cytosol)